# beta-Lactam resistance - Cyanobium gracile
KEGG pathway cgc01501
Organism: Cyanobium gracile (Prokaryotes > Bacteria > Cyanobacteriota > Cyanobium)
Genes are placed on KEGG's reference pathway by orthology. The organism may not use every step.
Class: Human Diseases > Drug resistance: antimicrobial

Interactions and regulation (reference wiring, genes placed by orthology):
Key: -> activation, -| inhibition, => induced expression, =| repressed expression, --- binding, -+- dissociation, ..> indirect effect, -/- lost interaction, ... state change.
Cyagr_3284 [penP] -| beta-Lactam antibiotics
beta-Lactam antibiotics -| Cyagr_0482 [mrcA]/Cyagr_1382 [mrcA]; Cyagr_2309 [mrdA]; Cyagr_0060 [ftsI]; the complex of Cyagr_1558 [acrB]/Cyagr_1561 [acrB] + Cyagr_1559 [acrA]/Cyagr_1562 [acrA]
beta-Lactam antibiotics -> Cyagr_3036 [ampG] (indirect effect)

Genes:
Cyagr_3036: sugar phosphate permease [K08218]
Cyagr_3284: beta-lactamase class A [K17836; EC 3.5.2.6]
Cyagr_1559: RND family efflux transporter, MFP subunit [K03585]
Cyagr_1562: RND family efflux transporter, MFP subunit [K03585]
Cyagr_1558: cation/multidrug efflux pump [K18138]
Cyagr_1561: cation/multidrug efflux pump [K18138]
Cyagr_0482: membrane carboxypeptidase (penicillin-binding protein) [K05366; EC 2.4.99.28, 3.4.16.4]
Cyagr_1382: penicillin-binding protein, 1A family [K05366; EC 2.4.99.28, 3.4.16.4]
Cyagr_2309: penicillin-binding protein 2 [K05515; EC 3.4.16.4]
Cyagr_0060: cell division protein FtsI/penicillin-binding protein 2 [K03587; EC 3.4.16.4]
